XMP biosynthesis via de novo pathway in Neisseria gonorrhoeae NCCP11945

Class: Purine metabolism. Proteins placed by automatic annotation (unreviewed entries).

Sub-pathway: XMP from IMP
Step 1 of 1: IMP dehydrogenase (EC 1.1.1.205). Genes: guaB (NGK_1012, B4RLK2)
  IMP + NAD(+) + H2O = XMP + NADH + H(+) [RHEA:11708]
